# Glycolysis / Gluconeogenesis - Ancylobacter polymorphus
KEGG pathway apol00010
Organism: Ancylobacter polymorphus (Prokaryotes > Bacteria > Alphaproteobacteria > Ancylobacter)
Genes are placed on KEGG's reference pathway by orthology. The organism may not use every step.
Class: Metabolism > Carbohydrate metabolism

Gluconeogenesis, oxaloacetate => fructose-6P (module M00003, complete in this genome)
(1) Oxaloacetate => Phosphoenolpyruvate. ATP + Oxaloacetate <=> ADP + Phosphoenolpyruvate + CO2 (R00341, EC 4.1.1.49). Catalysed by phosphoenolpyruvate carboxykinase (ATP): K9D25_03740.
(2) Phosphoenolpyruvate <=> 2-Phospho-D-glycerate. 2-Phospho-D-glycerate <=> Phosphoenolpyruvate + H2O (R00658, EC 4.2.1.11). Catalysed by enolase 1/2/3: eno (K9D25_15160).
(3) 2-Phospho-D-glycerate <=> 3-Phospho-D-glycerate (R01518, EC 5.4.2.11). Catalysed by 2,3-bisphosphoglycerate-dependent phosphoglycerate mutase: K9D25_01525.
(4) 3-Phospho-D-glycerate <=> 3-Phospho-D-glyceroyl phosphate. ATP + 3-Phospho-D-glycerate <=> ADP + 3-Phospho-D-glyceroyl phosphate (R01512, EC 2.7.2.3). Catalysed by phosphoglycerate kinase: K9D25_09575.
(5) 3-Phospho-D-glyceroyl phosphate <=> D-Glyceraldehyde 3-phosphate. D-Glyceraldehyde 3-phosphate + Orthophosphate + NAD+ <=> 3-Phospho-D-glyceroyl phosphate + NADH + H+ (R01061, EC 1.2.1.12). Catalysed by glyceraldehyde 3-phosphate dehydrogenase (phosphorylating): gap (K9D25_09580).
(6) D-Glyceraldehyde 3-phosphate <=> Glycerone phosphate (R01015, EC 5.3.1.1). Catalysed by triosephosphate isomerase (TIM): tpiA (K9D25_15100).
(7) Glycerone phosphate + D-Glyceraldehyde 3-phosphate <=> D-Fructose 1,6-bisphosphate. D-Fructose 1,6-bisphosphate <=> Glycerone phosphate + D-Glyceraldehyde 3-phosphate (R01068, EC 4.1.2.13). Catalysed by fructose-bisphosphate aldolase, class I: K9D25_09570; fructose-bisphosphate aldolase, class II: fba (K9D25_00650).
(8) D-Fructose 1,6-bisphosphate => D-Fructose 6-phosphate. D-Fructose 1,6-bisphosphate + H2O <=> D-Fructose 6-phosphate + Orthophosphate (R00762, EC 3.1.3.11). Catalysed by fructose-1,6-bisphosphatase I: K9D25_00665; fructose-1,6-bisphosphatase II / sedoheptulose-1,7-bisphosphatase: glpX (K9D25_18075).

Pyruvate oxidation, pyruvate => acetyl-CoA (module M00307, complete in this genome)
(1) Pyruvate + Thiamin diphosphate => 2-(alpha-Hydroxyethyl)thiamine diphosphate. Pyruvate + Thiamin diphosphate <=> 2-(alpha-Hydroxyethyl)thiamine diphosphate + CO2 (R00014, EC 1.2.4.1). Catalysed by pyruvate dehydrogenase E1 component subunit alpha: pdhA (K9D25_15175); pyruvate dehydrogenase E1 component subunit beta: K9D25_15185; pyruvate dehydrogenase E1 component: K9D25_09005.
(2) 2-(alpha-Hydroxyethyl)thiamine diphosphate + Enzyme N6-(lipoyl)lysine <=> [Dihydrolipoyllysine-residue acetyltransferase] S-acetyldihydrolipoyllysine + Thiamin diphosphate (R03270, EC 1.2.4.1). Catalysed by pyruvate dehydrogenase E1 component subunit alpha: pdhA; pyruvate dehydrogenase E1 component subunit beta: K9D25_15185; pyruvate dehydrogenase E1 component: K9D25_09005.
(3) [Dihydrolipoyllysine-residue acetyltransferase] S-acetyldihydrolipoyllysine <=> Acetyl-CoA + Enzyme N6-(dihydrolipoyl)lysine. Acetyl-CoA + Enzyme N6-(dihydrolipoyl)lysine <=> CoA + [Dihydrolipoyllysine-residue acetyltransferase] S-acetyldihydrolipoyllysine (R02569, EC 2.3.1.12). Catalysed by pyruvate dehydrogenase E2 component (dihydrolipoyllysine-residue acetyltransferase): K9D25_15190, K9D25_17040.
* Alternative to steps 1-3: Pyruvate => Acetyl-CoA. Pyruvate + CoA + NAD+ <=> Acetyl-CoA + CO2 + NADH + H+ (R00209, EC 1.2.1.104). Catalysed by pyruvate dehydrogenase E1 component subunit alpha: pdhA; pyruvate dehydrogenase E1 component subunit beta: K9D25_15185; pyruvate dehydrogenase E1 component: K9D25_09005; dihydrolipoyl dehydrogenase: lpdA (K9D25_08025), lpdA (K9D25_15195); pyruvate dehydrogenase E2 component (dihydrolipoyllysine-residue acetyltransferase): K9D25_15190, K9D25_17040.
(4) Enzyme N6-(dihydrolipoyl)lysine <=> Enzyme N6-(lipoyl)lysine. Enzyme N6-(dihydrolipoyl)lysine + NAD+ <=> Enzyme N6-(lipoyl)lysine + NADH + H+ (R07618, EC 1.8.1.4). Catalysed by dihydrolipoyl dehydrogenase: lpdA.

Glycolysis (Embden-Meyerhof pathway), glucose => pyruvate (module M00001, partly present)
(1) alpha-D-Glucose => alpha-D-Glucose 6-phosphate. ATP + alpha-D-Glucose <=> ADP + alpha-D-Glucose 6-phosphate (R01786, EC 2.7.1.2). Catalysed by glucokinase: K9D25_10565. Alternatively: Polyphosphate + alpha-D-Glucose <=> Polyphosphate + alpha-D-Glucose 6-phosphate (R02189, EC 2.7.1.63). Catalysed by polyphosphate glucokinase: K9D25_06715.
(2) alpha-D-Glucose 6-phosphate <=> D-Fructose 6-phosphate (R13199, EC 5.3.1.9). Catalysed by glucose-6-phosphate isomerase: pgi (K9D25_13600).
(3) D-Fructose 6-phosphate => D-Fructose 1,6-bisphosphate. Reaction R00756 or R05805. No gene is listed for this step.
(4) D-Fructose 1,6-bisphosphate <=> Glycerone phosphate + D-Glyceraldehyde 3-phosphate. Reaction R01068 (K9D25_09570, fba), as in step 7 of module M00003.
(5) Glycerone phosphate <=> D-Glyceraldehyde 3-phosphate. Reaction R01015 (tpiA), as in step 6 of module M00003.
(6) D-Glyceraldehyde 3-phosphate <=> 3-Phospho-D-glyceroyl phosphate. Reaction R01061 (gap), as in step 5 of module M00003.
(7) 3-Phospho-D-glyceroyl phosphate <=> 3-Phospho-D-glycerate. Reaction R01512 (K9D25_09575), as in step 4 of module M00003.
(8) 3-Phospho-D-glycerate <=> 2-Phospho-D-glycerate. Reaction R01518 (K9D25_01525), as in step 3 of module M00003.
(9) 2-Phospho-D-glycerate <=> Phosphoenolpyruvate. Reaction R00658 (eno), as in step 2 of module M00003.
(10) Phosphoenolpyruvate => Pyruvate. ATP + Pyruvate <=> ADP + Phosphoenolpyruvate (R00200, EC 2.7.1.40). Catalysed by pyruvate kinase: pyk (K9D25_09135), K9D25_10805.

Further reactions
* alpha-D-Glucose <=> beta-D-Glucose (R01602, EC 5.1.3.3). Catalysed by aldose 1-epimerase: K9D25_13820.
* beta-D-Glucose => beta-D-Glucose 6-phosphate. ATP + beta-D-Glucose <=> ADP + beta-D-Glucose 6-phosphate (R01600, EC 2.7.1.2). Catalysed by glucokinase: K9D25_10565.
* beta-D-Glucose => beta-D-Glucose 6-phosphate. Polyphosphate + beta-D-Glucose <=> Polyphosphate + beta-D-Glucose 6-phosphate (R02187, EC 2.7.1.63). Catalysed by polyphosphate glucokinase: K9D25_06715.
* alpha-D-Glucose 6-phosphate <=> beta-D-Glucose 6-phosphate (R02739, EC 5.3.1.9). Catalysed by glucose-6-phosphate isomerase: pgi.
* alpha-D-Glucose 6-phosphate <=> beta-D-Fructose 6-phosphate (R02740, EC 5.3.1.9). Catalysed by glucose-6-phosphate isomerase: pgi.
* Pyruvate <=> Phosphoenolpyruvate. ATP + Pyruvate + Orthophosphate <=> AMP + Phosphoenolpyruvate + Diphosphate (R00206, EC 2.7.9.1). Catalysed by pyruvate, orthophosphate dikinase: ppdK (K9D25_04800).
* Acetate => Acetyl-CoA. ATP + Acetate + CoA <=> AMP + Diphosphate + Acetyl-CoA (R00235, EC 6.2.1.1). Catalysed by acetyl-CoA synthetase: acs (K9D25_10595).
* Acetaldehyde <=> Acetate. Acetaldehyde + NAD+ + H2O <=> Acetate + NADH + H+ (R00710, EC 1.2.1.3). Catalysed by aldehyde dehydrogenase (NAD+): K9D25_00995, K9D25_01285, K9D25_21455, K9D25_22560, K9D25_22750; alcohol / (R,R)-butanediol / aldehyde dehydrogenase: K9D25_01360.
* Acetaldehyde <=> Acetate. Acetaldehyde + NADP+ + H2O <=> Acetate + NADPH + H+ (R00711, EC 1.2.1.-). Catalysed by aldehyde dehydrogenase: K9D25_12945.
* Ethanol <=> Acetaldehyde. Ethanol + NADP+ <=> Acetaldehyde + NADPH + H+ (R00746, EC 1.1.1.2). Catalysed by alcohol dehydrogenase (NADP+): K9D25_21835.
* Ethanol <=> Acetaldehyde. Ethanol + NAD+ <=> Acetaldehyde + NADH + H+ (R00754, EC 1.1.1.1). Catalysed by S-(hydroxymethyl)glutathione dehydrogenase / alcohol dehydrogenase: K9D25_06515; alcohol dehydrogenase, propanol-preferring: K9D25_09095; alcohol / (R,R)-butanediol / aldehyde dehydrogenase: K9D25_01360.
* D-Glucose 1-phosphate => alpha-D-Glucose. D-Glucose 1-phosphate + H2O <=> alpha-D-Glucose + Orthophosphate (R00947, EC 3.1.3.10). Catalysed by glucose-1-phosphatase: K9D25_21000.
* D-Glucose 1-phosphate <=> alpha-D-Glucose 6-phosphate (R00959, EC 5.4.2.2). Catalysed by phosphoglucomutase: K9D25_13605.
* Ethanol <=> Acetaldehyde. Ethanol + 2 Ferricytochrome cL <=> Acetaldehyde + 2 Ferrocytochrome cL + 2 H+ (R09127, EC 1.1.2.7). Catalysed by methanol dehydrogenase (cytochrome c) subunit 1: K9D25_15345; methanol dehydrogenase (cytochrome c) subunit 2: K9D25_15360.

Modules complete in this genome
* Glycolysis, core module involving three-carbon compounds (M00002)
* Gluconeogenesis, oxaloacetate => fructose-6P (M00003)
* Pyruvate oxidation, pyruvate => acetyl-CoA (M00307)
